Phosphate and sulfur in Paenalcaligenes hominis 15S00501
Subsystem of EMBL GEMs Paenalcaligenes hominis 15S00501, a genome-scale metabolic model of Paenalcaligenes hominis 15S00501. It holds 3 reactions.
The model file names no subsystems; reactions are grouped by the subsystem or pathway that their identifiers have in BiGG, VMH, KEGG or MetaCyc, so a group may be only a fragment of its pathway.

- O2 + Flavin mononucleotide reduced + Hexanesulfonate => FMN + H+ + H2O + Sulfite + Hexanal in the cytosol. FMN dependent monooxygenase  hexanesulfonate, no gene assigned.
- 4 H+ + 3 NADPH + Sulfite => 3 H2O + Hydrogen sulfide + 3 NADP+ in the cytosol. Sulfite reductase  NADPH2 (EC 1.8.1.2), no gene assigned.
- O2 + Taurine + Flavin mononucleotide reduced => FMN + H+ + H2O + Sulfite + Aminoacetaldehyde in the cytosol. FMN dependent monooxygenase  taurine, no gene assigned.